Pathway: Sulfur relay system - Aureococcus anophagefferens
KEGG pathway aaf04122
Organism: Aureococcus anophagefferens (Eukaryotes > Protists > Stramenopiles > Pelagophytes)
The steps and any description are KEGG's general ones. This genome's genes are matched to them by orthology.
Class: Genetic Information Processing > Folding, sorting and degradation

Ubiquitin and ubiquitin-like proteins (Ubls) are signalling messengers that control many cellular functions, such as cell proliferation, apoptosis, and DNA repair. It is suggested that Ub-protein modification evolved from prokaryotic sulfurtransfer systems. Molybdenum cofactor (Moco) and thiamin are sulfur-containing cofactors whose biosynthesis includes a key sulfur transfer step that uses unique sulfur carrier proteins, MoaD and ThiS. Ubiquitin, MoaD, and ThiS are all structurally related proteins whose C-termini are activated through adenylation by homologous E1-like enzymes. s2T biosynthesis may share similar chemistry with Moco and thiamin synthesis. In Saccharomyces cerevisiae, Urm1 and Uba4 function as part of a ubl protein conjugation system, though they have sequence homology to bacterial sulfur-transfer enzymes and the ability to function in sulfur transfer.

Interactions and regulation (reference wiring, genes placed by orthology)
* Key: -> activation, -| inhibition, => induced expression, =| repressed expression, --- binding, -+- dissociation, ..> indirect effect, -/- lost interaction, ... state change.
* AURANDRAFT_11983 [iscS]/AURANDRAFT_18852 [iscS] -> AURANDRAFT_63760 [TST]
* AURANDRAFT_63760 [TST] -> AURANDRAFT_32858 [MOCS3]/AURANDRAFT_55300 [MOCS3]
* AURANDRAFT_11983 [iscS]/AURANDRAFT_18852 [iscS] -> AURANDRAFT_32858 [MOCS3]/AURANDRAFT_55300 [MOCS3]
* AURANDRAFT_16186 [MOCS2B] --- AURANDRAFT_32858 [MOCS3]/AURANDRAFT_55300 [MOCS3]

Genes
* AURANDRAFT_11983: hypothetical protein [K04487; EC 2.8.1.7]
* AURANDRAFT_18852: hypothetical protein [K04487; EC 2.8.1.7]
* AURANDRAFT_63760: hypothetical protein [K01011; EC 2.8.1.1, 2.8.1.2]
* AURANDRAFT_32858: hypothetical protein [K11996; EC 2.7.7.80, 2.8.1.11]
* AURANDRAFT_55300: hypothetical protein [K11996; EC 2.7.7.80, 2.8.1.11]
* AURANDRAFT_16186: hypothetical protein [K03635; EC 2.8.1.12]
* AURANDRAFT_29248: hypothetical protein [K03637; EC 4.6.1.17]
